EMBL GEMs Spirosoma aerolatum KACC 17939: Fatty Acid Metabolism
Organism: Spirosoma aerolatum KACC 17939
3 reactions and 1 gene.
The model file names no subsystems; reactions are grouped by the subsystem or pathway that their identifiers have in BiGG, VMH, KEGG or MetaCyc, so a group may be only a fragment of its pathway.

- ATP + 9 CoA + 8 FAD + 8 H2O + 8 NAD+ + Octadecanoate (n-C18:0) => 9 Acetyl-CoA + AMP + 8 FADH2 + 8 H+ + 8 NADH + Diphosphate in the cytosol. Fatty acid oxidation (octadecanoate), no gene assigned.
- H2O + Phosphatidyl 1D myo inositol => 1,2-Diacyl-sn-glycerol (dihexadecanoyl, n-C16:0) + H+ + 1D-myo-Inositol 1-phosphate in the cytosol. PLCD, encoded by WP_080057748.1.
- H2O + Phosphatidylethanolamine (dihexadecanoyl, n-C16:0) => 2-Acyl-sn-glycero-3-phosphoethanolamine (n-C16:0) + H+ + Hexadecanoate (n-C16:0) in the cytosol. PLIPA1E160 (EC 3.1.1.32), no gene assigned.